Organism: Plasmodium falciparum

Inferred computationally, by protein orthology, from the curated human pathway; names of forms and residue numbers follow that pathway's proteins.

Steps:

Step 1: SPRTN recruits VCP to monoUb:K164-PCNA associated with POLH
Equation: SPRTN:POLH:MonoUb:K164-PCNA:RPA:RFC:(TT-CPD:AA-polydNMP)-DNA Template + NPLOC4:UFD1L:VCP -> NPLOC4:UFD1L:VCP:SPRTN:POLH:MonoUb:K164-PCNA:RPA:RFC:(TT-CPD:AA-polydNMP)-DNA Template
Compartment: nucleoplasm
Where:
  SPRTN:POLH:MonoUb:K164-PCNA:RPA:RFC:(TT-CPD:AA-polydNMP)-DNA Template = complex of POLH:MonoUb:K164-PCNA:RPA:RFC:(TT-CPD:AA-polydNMP)-DNA Template, SPRTN (PF3D7_1338400)
  POLH:MonoUb:K164-PCNA:RPA:RFC:(TT-CPD:AA-polydNMP)-DNA Template = complex of Ghost homologue of POLH, Ghost homologue of (TT-CPD:AA-polydNMP)-DNA Template, MonoUb:K164-PCNA:RPA:RFC
  MonoUb:K164-PCNA:RPA:RFC = complex of RPA heterotrimer, MonoUb:K164-PCNA homotrimer, RFC Heteropentamer
  RPA heterotrimer = complex of Ghost homologue of RPA2, Ghost homologue of RPA1, RPA3 (PF3D7_1442100)
  MonoUb:K164-PCNA homotrimer = complex of MonoUb:K164-PCNA, 2 PCNA1
  MonoUb:K164-PCNA = complex of Ubiquitin, PCNA1 {ubiquitinylated lysine at 164}
  Ubiquitin = any of Homologues of RPS27A(1-76), Homologues of UBB(77-152), Homologues of UBB(153-228), Homologues of UBC(1-76), Homologues of UBC(77-152), Homologues of UBC(153-228), Homologues of UBC(229-304), Homologues of UBC(305-380), Homologues of UBC(381-456), Homologues of UBC(457-532), Homologues of UBC(533-608), Homologues of UBC(609-684)
  Homologues of RPS27A(1-76) = any of RPS27A(1-76) (PF3D7_1211800), RPS27A(1-76) homologue Q8ID50
  Homologues of UBB(77-152) = any of UBB(77-152) (PF3D7_1211800), UBB(77-152) homologue Q8ID50
  Homologues of UBB(153-228) = any of UBB(153-228) (PF3D7_1211800), UBB(153-228) homologue Q8ID50
  Homologues of UBC(1-76) = any of RPS27A(1-76) (PF3D7_1211800), RPS27A(1-76) homologue Q8ID50, UBC(1-76) (PF3D7_1313000)
  Homologues of UBC(77-152) = any of UBB(77-152) (PF3D7_1211800), UBB(77-152) homologue Q8ID50, UBC(77-152) (PF3D7_1313000)
  Homologues of UBC(153-228) = any of UBB(153-228) (PF3D7_1211800), UBB(153-228) homologue Q8ID50, UBC(153-228) (PF3D7_1313000)
  Homologues of UBC(229-304) = any of UBC(229-304) (PF3D7_1211800), UBC(229-304) homologue Q8ID50, UBC(229-304) (PF3D7_1313000)
  Homologues of UBC(305-380) = any of UBC(305-380) (PF3D7_1211800), UBC(305-380) homologue Q8ID50, UBC(305-380) (PF3D7_1313000)
  Homologues of UBC(381-456) = any of UBC(381-456) (PF3D7_1211800), UBC(381-456) homologue Q8ID50, UBC(381-456) (PF3D7_1313000)
  Homologues of UBC(457-532) = any of UBC(457-532) (PF3D7_1211800), UBC(457-532) homologue Q8ID50, UBC(457-532) (PF3D7_1313000)
  Homologues of UBC(533-608) = any of UBC(533-608) (PF3D7_1211800), UBC(533-608) homologue Q8ID50, UBC(533-608) (PF3D7_1313000)
  Homologues of UBC(609-684) = any of UBC(609-684) (PF3D7_1211800), UBC(609-684) homologue Q8ID50, UBC(609-684) (PF3D7_1313000)
  RFC Heteropentamer = complex of RFC2 (PF3D7_1241700), RFC4 (PF3D7_0218000), RFC3 (PF3D7_1111100), RFC1 (PF3D7_0219600), RFC5 (PF3D7_1463200)
  NPLOC4:UFD1L:VCP = complex of NPLOC4 (PF3D7_0507700), VCP hexamer, UFD1L (PF3D7_1418000)
  VCP hexamer = complex of 6 VCP (PF3D7_0619400)
  NPLOC4:UFD1L:VCP:SPRTN:POLH:MonoUb:K164-PCNA:RPA:RFC:(TT-CPD:AA-polydNMP)-DNA Template = complex of SPRTN:POLH:MonoUb:K164-PCNA:RPA:RFC:(TT-CPD:AA-polydNMP)-DNA Template, NPLOC4:UFD1L:VCP
Evidence (PubMed): 22902628, 23042605, 23042607

Participating genes (14): PCNA1, PF3D7_0218000, PF3D7_0219600, PF3D7_0507700, PF3D7_0619400, PF3D7_1111100, PF3D7_1211800, PF3D7_1241700, PF3D7_1313000, PF3D7_1338400, PF3D7_1418000, PF3D7_1442100, PF3D7_1463200, Q8ID50

Pathway: Translesion Synthesis by POLH
Reactome R-PFA-110320; GO: error-free translesion synthesis (GO:0070987)

Part of: Translesion synthesis by Y family DNA polymerases bypasses lesions on DNA template

Evidence (PubMed): 10856253, 10369688